Organism: Phragmitibacter flavus. Proteins placed by automatic annotation (unreviewed entries).

Sub-pathway: prephenate from chorismate
Step 1 of 1: chorismate mutase (EC 5.4.99.5); prephenate dehydratase (EC 4.2.1.51). Genes: FEM03_09840 (A0A5R8KGU9)
  chorismate = prephenate [RHEA:13897]
  prephenate + H(+) = 3-phenylpyruvate + CO2 + H2O [RHEA:21648]

Pathway: prephenate biosynthesis (metabolic intermediate biosynthesis) in Phragmitibacter flavus.
